Pathway: Novobiocin biosynthesis - Streptomyces alboniger
KEGG pathway salw00401
Organism: Streptomyces alboniger (Prokaryotes > Bacteria > Actinomycetota > Streptomyces)
Genes are placed on KEGG's reference pathway by orthology. The organism may not use every step.
Class: Metabolism > Biosynthesis of other secondary metabolites

Reactions:
- L-Tyrosine <=> 3-(4-Hydroxyphenyl)pyruvate. L-Tyrosine + 2-Oxoglutarate <=> 3-(4-Hydroxyphenyl)pyruvate + L-Glutamate (R00734, EC 2.6.1.1, 2.6.1.9). Catalysed by aspartate aminotransferase: CP975_03140, CP975_20905; histidinol-phosphate aminotransferase: CP975_07835, CP975_08945, hisC (CP975_17410).
- Prephenate => 3-(4-Hydroxyphenyl)pyruvate. Prephenate + NAD+ <=> 3-(4-Hydroxyphenyl)pyruvate + CO2 + NADH + H+ (R01728, EC 1.3.1.12). Catalysed by prephenate dehydrogenase: CP975_07300, CP975_31970.
